Pathway: Glyoxylate and dicarboxylate metabolism - Vibrio fluvialis
KEGG pathway vfl00630
Organism: Vibrio fluvialis (Prokaryotes > Bacteria > other Gammaproteobacteria > Vibrio)
Derived from the reference map by orthology, which does not show that the pathway is active here.
Only part of this genome's gene assignments is listed here.
Class: Metabolism > Carbohydrate metabolism

[Glyoxylate cycle (module M00012, complete in this genome)]
1) Acetyl-CoA + Oxaloacetate <=> Citrate. Citrate + CoA <=> Acetyl-CoA + H2O + Oxaloacetate (R00351, EC 2.3.3.1, 2.3.3.5). Catalysed by citrate synthase: gltA (AL536_10005); 2-methylcitrate synthase: AL536_13070.
2) Citrate <=> cis-Aconitate. Citrate <=> cis-Aconitate + H2O (R01325, EC 4.2.1.3). Catalysed by aconitate hydratase 2 / 2-methylisocitrate dehydratase: acnB (AL536_08295).
3) cis-Aconitate <=> Isocitrate. Isocitrate <=> cis-Aconitate + H2O (R01900, EC 4.2.1.3). Catalysed by aconitate hydratase 2 / 2-methylisocitrate dehydratase: acnB.
4) Isocitrate => Glyoxylate. Isocitrate <=> Succinate + Glyoxylate (R00479, EC 4.1.3.1). Catalysed by isocitrate/methylisocitrate lyase: AL536_17210.
5) Acetyl-CoA + Glyoxylate <=> (S)-Malate. (S)-Malate + CoA <=> Acetyl-CoA + H2O + Glyoxylate (R00472, EC 2.3.3.9). Catalysed by malate synthase: AL536_17215.
6) (S)-Malate <=> Oxaloacetate. (S)-Malate + NAD+ <=> Oxaloacetate + NADH + H+ (R00342, EC 1.1.1.37). Catalysed by malate dehydrogenase: AL536_18645.

[Further reactions]
Acetyl-CoA => Acetoacetyl-CoA. 2 Acetyl-CoA <=> CoA + Acetoacetyl-CoA (R00238, EC 2.3.1.9). Catalysed by acetyl-CoA C-acetyltransferase: AL536_02950, AL536_05220.
Acetoacetyl-CoA => (R)-3-Hydroxybutanoyl-CoA. (R)-3-Hydroxybutanoyl-CoA + NADP+ <=> Acetoacetyl-CoA + NADPH + H+ (R01977, EC 1.1.1.36). Catalysed by acetoacetyl-CoA reductase: AL536_02945.
2-Phosphoglycolate => Glycolate. 2-Phosphoglycolate + H2O <=> Glycolate + Orthophosphate (R01334, EC 3.1.3.18). Catalysed by phosphoglycolate phosphatase: AL536_21860.
Glyoxylate + L-Glutamate => 2-Oxoglutarate + Glycine. Glycine + 2-Oxoglutarate <=> Glyoxylate + L-Glutamate (R00372, EC 2.6.1.44). Catalysed by alanine-glyoxylate transaminase / serine-glyoxylate transaminase / serine-pyruvate transaminase: AL536_18835.
Glyoxylate => Glycine. L-Alanine + Glyoxylate <=> Pyruvate + Glycine (R00369, EC 2.6.1.44). Catalysed by alanine-glyoxylate transaminase / serine-glyoxylate transaminase / serine-pyruvate transaminase: AL536_18835.
Glycine => L-Serine. 5,10-Methylenetetrahydrofolate + Glycine + H2O <=> Tetrahydrofolate + L-Serine (R00945, EC 2.1.2.1). Catalysed by glycine hydroxymethyltransferase: glyA (AL536_01850), glyA (AL536_16475).
L-Serine + Glyoxylate <=> Hydroxypyruvate + Glycine (R00588, EC 2.6.1.45). Catalysed by alanine-glyoxylate transaminase / serine-glyoxylate transaminase / serine-pyruvate transaminase: AL536_18835.
Hydroxypyruvate => D-Glycerate. D-Glycerate + NAD+ <=> Hydroxypyruvate + NADH + H+ (R01388, EC 1.1.1.29, 1.1.1.81). Catalysed by glycerate dehydrogenase: AL536_07715; glyoxylate/hydroxypyruvate/2-ketogluconate reductase: AL536_05895.
Hydroxypyruvate => D-Glycerate. D-Glycerate + NADP+ <=> Hydroxypyruvate + NADPH + H+ (R01392, EC 1.1.1.79, 1.1.1.81). Catalysed by glyoxylate/hydroxypyruvate/2-ketogluconate reductase: AL536_05895.
Glycine => Ammonia. Glycine + Tetrahydrofolate + NAD+ <=> 5,10-Methylenetetrahydrofolate + Ammonia + CO2 + NADH + H+ (R01221, EC 1.4.1.27). Catalysed by glycine cleavage system P protein (glycine dehydrogenase): gcvP (AL536_01840); dihydrolipoyl dehydrogenase: lpdA (AL536_08215); glycine cleavage system T protein (aminomethyltransferase): gcvT (AL536_01860); glycine cleavage system H protein: gcvH (AL536_01845).
Formate <=> CO2. Formate + NAD+ <=> H+ + CO2 + NADH (R00519, EC 1.17.1.9). Catalysed by formate dehydrogenase major subunit: AL536_07325, AL536_13390; formate dehydrogenase iron-sulfur subunit: AL536_13395.
Glycolate <=> Glyoxylate. Glycolate + NADP+ <=> Glyoxylate + NADPH + H+ (R00465, EC 1.1.1.79). Catalysed by glyoxylate/hydroxypyruvate/2-ketogluconate reductase: AL536_05895.
Glycolate <=> Glyoxylate. Glycolate + NAD+ <=> Glyoxylate + NADH + H+ (R00717, EC 1.1.1.29). Catalysed by glycerate dehydrogenase: AL536_07715.
L-Glutamate => L-Glutamine. ATP + L-Glutamate + Ammonia <=> ADP + Orthophosphate + L-Glutamine (R00253, EC 6.3.1.2). Catalysed by glutamine synthetase: glnA (AL536_21210).
D-Glycerate => 2-Phospho-D-glycerate. D-Glycerate + ATP <=> 2-Phospho-D-glycerate + ADP (R08572, EC 2.7.1.165). Catalysed by glycerate 2-kinase: AL536_05880, AL536_06565.
Acetate => Acetyl-CoA. ATP + Acetate + CoA <=> AMP + Diphosphate + Acetyl-CoA (R00235, EC 6.2.1.1). Catalysed by acetyl-CoA synthetase: acs (AL536_19435).
4-Hydroxy-2-oxoglutarate <=> Pyruvate + Glyoxylate (R00470, EC 4.1.3.42). Catalysed by 2-dehydro-3-deoxyphosphogluconate aldolase / (4S)-4-hydroxy-2-oxoglutarate aldolase: AL536_01025, AL536_02175, AL536_21390.
N-Formylderivatives => Formate. 10-Formyltetrahydrofolate + H2O <=> Formate + Tetrahydrofolate (R00944, EC 3.5.1.10). Catalysed by formyltetrahydrofolate deformylase: purU (AL536_15765).

[Modules complete in this genome]
Glyoxylate cycle (M00012)
Glycine cleavage system (M00621)
